Organism: Chondrus crispus
Source: MapMan bin assignment (Mercator4 X4, Ensembl Plants 39)

VIP4/LEO1 component (1):
- CHC_T00006023001 (hypothetical protein)

VIP5/RTF1 component (1):
- CHC_T00005358001 (hypothetical protein)

VIP6/CTR9 component (1):
CHC_T00003412001

CDC73/PHP component (1):
- CHC_T00000104001 (hypothetical protein)

MapMan bin: RNA biosynthesis > RNA polymerase II-dependent transcription > PAF1C transcription initiation and elongation complex
Identifier: 15.3.3
Parent bin: RNA biosynthesis > RNA polymerase II-dependent transcription
Child terms with annotated genes: RNA biosynthesis > RNA polymerase II-dependent transcription > PAF1C transcription initiation and elongation complex > VIP4/LEO1 component (1); RNA biosynthesis > RNA polymerase II-dependent transcription > PAF1C transcription initiation and elongation complex > VIP5/RTF1 component (1); RNA biosynthesis > RNA polymerase II-dependent transcription > PAF1C transcription initiation and elongation complex > VIP6/CTR9 component (1); RNA biosynthesis > RNA polymerase II-dependent transcription > PAF1C transcription initiation and elongation complex > CDC73/PHP component (1)
